Pyrimidine metabolism - Candidatus Saccharibacteria bacterium RAAC3_TM7_1
KEGG pathway sbe00240
Organism: Candidatus Saccharibacteria bacterium RAAC3_TM7_1 (Prokaryotes > Bacteria > Bacteria incertae sedis > unclassified Saccharibacteria)
Derived from the reference map by orthology, which does not show that the pathway is active here.
Class: Metabolism > Nucleotide metabolism

[Deoxyribonucleotide biosynthesis, ADP/GDP/CDP/UDP => dATP/dGTP/dCTP/dUTP (module M00053, complete in this genome)]
(1) ADP => dADP. dADP + Thioredoxin disulfide + H2O <=> Thioredoxin + ADP (R02017, EC 1.17.4.1). Catalysed by ribonucleoside-diphosphate reductase alpha chain: nrdA (RAAC3_TM7C01G0361); ribonucleoside-diphosphate reductase beta chain: nrdF (RAAC3_TM7C01G0364).
(2) dADP => dATP. ATP + dADP <=> ADP + dATP (R01137, EC 2.7.4.6). Catalysed by nucleoside-diphosphate kinase: RAAC3_TM7C01G0466.
(3) New starting compound: GDP => dGDP. dGDP + Thioredoxin disulfide + H2O <=> GDP + Thioredoxin (R02019, EC 1.17.4.1). Catalysed by ribonucleoside-diphosphate reductase alpha chain: nrdA; ribonucleoside-diphosphate reductase beta chain: nrdF.
(4) dGDP => dGTP. ATP + dGDP <=> ADP + dGTP (R01857, EC 2.7.4.6). Catalysed by nucleoside-diphosphate kinase: RAAC3_TM7C01G0466.
(5) New starting compound: CDP => dCDP. dCDP + Thioredoxin disulfide + H2O <=> Thioredoxin + CDP (R02024, EC 1.17.4.1). Catalysed by ribonucleoside-diphosphate reductase alpha chain: nrdA; ribonucleoside-diphosphate reductase beta chain: nrdF.
(6) dCDP <=> dCTP. ATP + dCDP <=> ADP + dCTP (R02326, EC 2.7.4.6). Catalysed by nucleoside-diphosphate kinase: RAAC3_TM7C01G0466.
(7) New starting compound: UDP => dUDP. dUDP + Thioredoxin disulfide + H2O <=> Thioredoxin + UDP (R02018, EC 1.17.4.1). Catalysed by ribonucleoside-diphosphate reductase alpha chain: nrdA; ribonucleoside-diphosphate reductase beta chain: nrdF.
(8) dUDP <=> dUTP. ATP + dUDP <=> ADP + dUTP (R02331, EC 2.7.4.6). Catalysed by nucleoside-diphosphate kinase: RAAC3_TM7C01G0466.

[Pyrimidine deoxyribonucleotide biosynthesis, UDP => dTTP (module M00938, partly present)]
(1) UDP => dUDP. Reaction R02018 (nrdA, nrdF), as in step 7 of module M00053.
(2) dUDP <=> dUTP. Reaction R02331 (RAAC3_TM7C01G0466), as in step 8 of module M00053.
(3) dUTP => dUMP. Reaction R02100. No gene is listed for this step.
(4) dUMP => dTMP. dUMP + 5,10-Methylenetetrahydrofolate <=> Dihydrofolate + dTMP (R02101, EC 2.1.1.45). Catalysed by thymidylate synthase: RAAC3_TM7C01G0731.
(5) dTMP => dTDP. ATP + dTMP <=> ADP + dTDP (R02094, EC 2.7.4.9). Catalysed by dTMP kinase: RAAC3_TM7C01G0726.
(6) dTDP <=> dTTP. ATP + dTDP <=> ADP + dTTP (R02093, EC 2.7.4.6). Catalysed by nucleoside-diphosphate kinase: RAAC3_TM7C01G0466.

[Pyrimidine ribonucleotide biosynthesis, UMP => UDP/UTP,CDP/CTP (module M00052, partly present)]
(1) UMP <=> UDP. Reaction R00158. No gene is listed for this step.
(2) UDP <=> UTP. ATP + UDP <=> ADP + UTP (R00156, EC 2.7.4.6). Catalysed by nucleoside-diphosphate kinase: RAAC3_TM7C01G0466.
(3) UTP => CTP. ATP + UTP + Ammonia <=> ADP + Orthophosphate + CTP (R00571, EC 6.3.4.2). Catalysed by CTP synthase: RAAC3_TM7C01G0378. Alternatively: ATP + UTP + L-Glutamine + H2O <=> ADP + Orthophosphate + CTP + L-Glutamate (R00573, EC 6.3.4.2). Catalysed by CTP synthase: RAAC3_TM7C01G0378.
(4) CTP <=> CDP. ATP + CDP <=> ADP + CTP (R00570, EC 2.7.4.6). Catalysed by nucleoside-diphosphate kinase: RAAC3_TM7C01G0466.

[Further reactions]
  (S)-Dihydroorotate <=> Orotate. (S)-Dihydroorotate + Quinone <=> Orotate + Hydroquinone (R01868, EC 1.3.5.2). Catalysed by dihydroorotate dehydrogenase: RAAC3_TM7C01G0700.
  dUMP => dUDP. ATP + dUMP <=> ADP + dUDP (R02098, EC 2.7.4.9). Catalysed by dTMP kinase: RAAC3_TM7C01G0726.
  Deoxyuridine => dUMP. ATP + Deoxyuridine <=> ADP + dUMP (R02099, EC 2.7.1.21). Catalysed by thymidine kinase: RAAC3_TM7C01G0720.
  Thymidine => dTMP. ATP + Thymidine <=> ADP + dTMP (R01567, EC 2.7.1.21). Catalysed by thymidine kinase: RAAC3_TM7C01G0720.
  CMP <=> CDP. ATP + CMP <=> ADP + CDP (R00512, EC 2.7.4.25). Catalysed by CMP/dCMP kinase: RAAC3_TM7C01G0671.
  dCMP <=> dCDP. ATP + dCMP <=> ADP + dCDP (R01665, EC 2.7.4.25). Catalysed by CMP/dCMP kinase: RAAC3_TM7C01G0671.
  2'-Deoxy-5-hydroxymethylcytidine-5'-diphosphate => 2'-Deoxy-5-hydroxymethylcytidine-5'-triphosphate. 2'-Deoxy-5-hydroxymethylcytidine-5'-diphosphate + ATP <=> 2'-Deoxy-5-hydroxymethylcytidine-5'-triphosphate + ADP (R00139, EC 2.7.4.6). Catalysed by nucleoside-diphosphate kinase: RAAC3_TM7C01G0466.
  dCTP => dUTP. dCTP + H2O <=> dUTP + Ammonia (R02325, EC 3.5.4.13). Catalysed by dCTP deaminase: RAAC3_TM7C01G0727.

[Modules complete in this genome]
  Deoxyribonucleotide biosynthesis, ADP/GDP/CDP/UDP => dATP/dGTP/dCTP/dUTP (M00053)
